Nucleotide Salvage Pathway in Nostoc punctiforme PCC 73102 ATCC 29133 PCC 73102
Subsystem of EMBL GEMs Nostoc punctiforme PCC 73102 ATCC 29133 PCC 73102, a genome-scale metabolic model of Nostoc punctiforme PCC 73102 ATCC 29133 PCC 73102. It holds 67 reactions and 48 genes.
The model file names no subsystems; reactions are grouped by the subsystem or pathway that their identifiers have in BiGG, VMH, KEGG or MetaCyc, so a group may be only a fragment of its pathway.

- AMP + ATP <=> 2 ADP in the cytosol. Adenylate kinase (EC 2.7.4.3), encoded by WP_012410706.1.
- Adenine + 5-Phospho-alpha-D-ribose 1-diphosphate => AMP + Diphosphate in the cytosol. Adenine phosphoribosyltransferase (EC 2.4.2.8), encoded by WP_012407643.1.
- ATP + H+ + H2O => ITP + Ammonium in the cytosol. ATP amine hydrolysis (spontaneous) (EC 3.5.4.18), spontaneous (no gene).
- H2O + ITP => H+ + IDP + Phosphate in the cytosol. Nucleoside-triphosphatase (ITP) (EC 3.6.1.5), encoded by WP_012406954.1.
- H2O + ITP => H+ + IMP + Diphosphate in the cytosol. Nucleoside triphosphate pyrophosphorylase (itp) (EC 3.6.1.8), encoded by WP_012410795.1.
- Cytosine + H+ + H2O => Ammonium + Uracil in the cytosol. Cytosine deaminase (EC 3.5.4.1), encoded by WP_012410265.1 or WP_012412799.1.
- Deoxyuridine + Phosphate <=> 2-Deoxy-D-ribose 1-phosphate + Uracil in the cytosol. Deoxyuridine phosphorylase (EC 2.4.2.4), no gene assigned.
- Deoxyinosine + Phosphate <=> 2-Deoxy-D-ribose 1-phosphate + Hypoxanthine in the cytosol. Purine-nucleoside phosphorylase (Deoxyinosine) (EC 2.4.2.4), no gene assigned.
- H2O + Hypoxanthine + Nicotinamide adenine dinucleotide => H+ + Nicotinamide adenine dinucleotide - reduced + Xanthine in the cytosol. Hypoxanthine dehydrogenase (EC 1.17.1.4), encoded by WP_012411330.1.
- H2O + Nicotinamide adenine dinucleotide + Xanthine => H+ + Nicotinamide adenine dinucleotide - reduced + Urate in the cytosol. Xanthine dehydrogenase (EC 1.17.1.4), encoded by WP_012411330.1.
- 5-Phospho-alpha-D-ribose 1-diphosphate + Xanthine => Diphosphate + Xanthosine 5'-phosphate in the cytosol. Xanthine phosphoribosyltransferase (EC 2.4.2.8), encoded by WP_012408441.1.
- Hypoxanthine + 5-Phospho-alpha-D-ribose 1-diphosphate => IMP + Diphosphate in the cytosol. Hypoxanthine phosphoribosyltransferase (Hypoxanthine) (EC 2.4.2.8), encoded by WP_012408441.1.
- Phosphate + Uridine <=> Alpha-D-Ribose 1-phosphate + Uracil in the cytosol. Pyrimidine-nucleoside phosphorylase (uracil) (EC 2.4.2.3), encoded by WP_012412756.1.
- 5-Phospho-alpha-D-ribose 1-diphosphate + Uracil => Diphosphate + UMP in the cytosol. Uracil phosphoribosyltransferase (EC 2.4.2.9), encoded by WP_012409423.1 or WP_041566344.1.
- H2O + UMP => Phosphate + Uridine in the cytosol. 5'-nucleotidase (UMP) (EC 3.1.3.5), encoded by WP_012408324.1 or WP_012408947.1.
- ATP + UMP <=> ADP + UDP in the cytosol. UMP kinase (EC 2.7.4.4), encoded by WP_012412364.1 or WP_041565790.1.
- ATP + CMP <=> ADP + CDP in the cytosol. Cytidylate kinase (CMP) (EC 2.7.4.25), encoded by WP_012412364.1 or WP_041565790.1.
- ATP + CDP <=> ADP + CTP in the cytosol. Nucleoside-diphosphate kinase (ATP:CDP) (EC 2.7.4.6), encoded by WP_012412496.1.
- CTP + H2O => CDP + H+ + Phosphate in the cytosol. Nucleoside-triphosphatase (CTP) (EC 3.6.1.5), encoded by WP_012406954.1.
- CDP + H+ + Phosphoenolpyruvate => CTP + Pyruvate in the cytosol. Pyruvate kinase(4) (EC 2.7.1.40), encoded by WP_012410619.1.
- CTP + H2O => CMP + H+ + Diphosphate in the cytosol. Nucleoside triphosphate pyrophosphorylase (ctp) (EC 3.6.1.8), encoded by WP_012409247.1.
- CDP + Reduced thioredoxin => DCDP + H2O + Oxidized thioredoxin in the cytosol. Ribonucleoside-diphosphate reductase (CDP) (EC 1.17.4.1), encoded by WP_012410311.1.
- ATP + DCMP <=> ADP + DCDP in the cytosol. Cytidylate kinase (dCMP) (EC 2.7.4.25), encoded by WP_012412364.1.
- ATP + DCDP <=> ADP + DCTP in the cytosol. Nucleoside-diphosphate kinase (ATP:dCDP) (EC 2.7.4.6), encoded by WP_012412496.1.
- DCTP + H+ + H2O => DUTP + Ammonium in the cytosol. DCTP deaminase (EC 3.5.4.13), encoded by WP_012409075.1 or WP_012412485.1.
- DUTP + H2O => DUMP + H+ + Diphosphate in the cytosol. DUTP diphosphatase (EC 3.6.1.23), encoded by WP_012410123.1.
- DUMP + H2O => Deoxyuridine + Phosphate in the cytosol. 5'-nucleotidase (dUMP) (EC 3.1.3.89), encoded by WP_012408324.1 or WP_012408947.1.
- DUMP + 5,10-Methylenetetrahydrofolate => 7,8-Dihydrofolate + DTMP in the cytosol. Thymidylate synthase (EC 2.1.1.45), encoded by WP_012412475.1.
- ATP + DTMP <=> ADP + DTDP in the cytosol. DTMP kinase (EC 2.7.4.9), encoded by WP_012412725.1.
- ATP + DTDP <=> ADP + DTTP in the cytosol. Nucleoside-diphosphate kinase (ATP:dTDP) (EC 2.7.4.6), encoded by WP_012412496.1.
- DTTP + H2O => DTMP + H+ + Diphosphate in the cytosol. Nucleoside triphosphate pyrophosphorylase (dttp) (EC 3.6.1.19), encoded by WP_012410123.1.
- DTMP + H2O => Phosphate + Thymidine in the cytosol. 5'-nucleotidase (dTMP) (EC 3.1.3.89), encoded by WP_012408324.1 or WP_012408947.1.
- ATP + Thymidine => ADP + DTMP + H+ in the cytosol. Thymidine kinase (ATP:thymidine) (EC 2.7.1.21), no gene assigned.
- ATP + DUMP <=> ADP + DUDP in the cytosol. Uridylate kinase (dUMP) (EC 2.7.4.9), encoded by WP_012412364.1.
- ATP + DUDP <=> ADP + DUTP in the cytosol. Nucleoside-diphosphate kinase (ATP:dUDP) (EC 2.7.4.6), encoded by WP_012412496.1.
- DCTP + H2O => DCMP + H+ + Diphosphate in the cytosol. Nucleoside triphosphate pyrophosphorylase (dctp) (EC 3.6.1.65), encoded by WP_012410123.1.
- Deoxyadenosine + H+ + H2O => Deoxyinosine + Ammonium in the cytosol. Deoxyadenosine deaminase (EC 3.5.4.4), encoded by WP_012408797.1.
- ATP + DAMP <=> ADP + DADP in the cytosol. Deoxyadenylate kinase (EC 2.7.4.3), encoded by WP_012410706.1 or WP_012410788.1.
- ATP + DADP <=> ADP + DATP in the cytosol. Nucleoside-diphosphate kinase (ATP:dADP) (EC 2.7.4.6), encoded by WP_012412496.1.
- 2 GTP => 2 Diphosphate + Cyclic diguanosine monophosphate in the cytosol. Diguanylate cyclase, encoded by WP_012407255.1 or WP_012407807.1 or WP_012408260.1 or WP_012408926.1 or WP_012410038.1 or WP_012410526.1 or WP_012410617.1 or WP_012410838.1 or WP_012411554.1 or WP_012411732.1 or WP_041566385.1 or WP_083782466.1 or WP_083782506.1.
- ATP + Guanosine => ADP + GMP + H+ in the cytosol. Guanosine kinase (EC 2.7.1.73), encoded by WP_012408628.1.
- ATP + GMP <=> ADP + GDP in the cytosol. Guanylate kinase (GMP:ATP) (EC 2.7.4.8), encoded by WP_012410220.1.
- GTP + 2 H2O => GMP + 2 H+ + 2 Phosphate in the cytosol. GTP diphosphohydrolase (EC 3.6.1.5), encoded by WP_012409181.1.
- GTP + H+ + H2O => Ammonium + XTP in the cytosol. GTP amine hydrolysis (spontaneous), spontaneous (no gene).
- H2O + XTP => H+ + Diphosphate + Xanthosine 5'-phosphate in the cytosol. Nucleoside triphosphate pyrophosphorylase (xtp) (EC 3.6.1.66), encoded by WP_012410795.1.
- Guanine + H+ + H2O => Ammonium + Xanthine in the cytosol. Guanine deaminase (EC 3.5.4.3), encoded by WP_012408860.1.
- Guanine + 5-Phospho-alpha-D-ribose 1-diphosphate => GMP + Diphosphate in the cytosol. Guanine phosphoribosyltransferase (EC 2.4.2.8), encoded by WP_012408441.1.
- H2O + 5-Phosphoguanylyl(3->5)guanosine => 2 GMP + H+ in the cytosol. Linear diguanylate phosphodiesterase, no gene assigned.
- ATP + GDP <=> ADP + GTP in the cytosol. Nucleoside-diphosphate kinase (ATP:GDP) (EC 2.7.4.6), encoded by WP_012412496.1.
- ATP + UDP <=> ADP + UTP in the cytosol. Nucleoside-diphosphate kinase (ATP:UDP) (EC 2.7.4.6), encoded by WP_012412496.1.
- H2O + UTP => H+ + Diphosphate + UMP in the cytosol. Nucleoside triphosphate pyrophosphorylase (utp) (EC 3.6.1.8), encoded by WP_012409247.1.
- UTP + Flavodoxin (reduced) - obsolete => DUTP + H2O + Flavodoxin (oxidized) - obsolete in the cytosol. Ribonucleoside-triphosphate reductase (UTP) (flavodoxin), no gene assigned.
- ATP + H+ + Nicotinate D-ribonucleotide <=> Deamino-NAD+ + Diphosphate in the cytosol. Nicotinate-nucleotide adenylyltransferase (EC 2.7.7.18), encoded by WP_012411954.1 or WP_041565137.1.
- CMP + H2O => Cytidine + Phosphate in the cytosol. 5'-nucleotidase (CMP) (EC 3.1.3.91), encoded by WP_012408443.1 or WP_041565197.1.
- AMP + H2O => Adenosine + Phosphate in the cytosol. 5'-nucleotidase (AMP) (EC 3.1.3.5), encoded by WP_012408443.1 or WP_041565197.1.
- Adenosine + H+ + H2O => Inosine + Ammonium in the cytosol. Adenosine deaminase (EC 3.5.4.4), encoded by WP_012408797.1.
- ATP + Inosine => ADP + H+ + IMP in the cytosol. Insosine kinase (EC 2.7.1.73), encoded by WP_012408628.1.
- GTP + H2O => GDP + H+ + Phosphate in the cytosol. Nucleoside-triphosphatase (GTP) (EC 3.6.5.6), encoded by WP_012406954.1.
- GTP + H2O => GMP + H+ + Diphosphate in the cytosol. Nucleoside triphosphate pyrophosphorylase (gtp) (EC 3.6.1.8), encoded by WP_012409247.1 or WP_012412036.1.
- H+ + Phosphoenolpyruvate + UDP => Pyruvate + UTP in the cytosol. Pyruvate kinase(2) (EC 2.7.1.40), encoded by WP_012410619.1.
- GDP + H+ + Phosphoenolpyruvate => GTP + Pyruvate in the cytosol. Pyruvate kinase(3) (EC 2.7.1.40), encoded by WP_012410619.1.
- ADP + Reduced thioredoxin => DADP + H2O + Oxidized thioredoxin in the cytosol. Ribonucleoside-diphosphate reductase (ADP) (EC 1.17.4.1), encoded by WP_012410311.1.
- GDP + Reduced thioredoxin => DGDP + H2O + Oxidized thioredoxin in the cytosol. Ribonucleoside-diphosphate reductase (GDP) (EC 1.17.4.1), encoded by WP_012410311.1.
- ATP + DGMP <=> ADP + DGDP in the cytosol. Deoxyguanylate kinase (dGMP:ATP) (EC 2.7.4.8), no gene assigned.
- ATP + DGDP <=> ADP + DGTP in the cytosol. Nucleoside-diphosphate kinase (ATP:dGDP) (EC 2.7.4.6), encoded by WP_012412496.1.
- DGTP + H2O => DGMP + H+ + Diphosphate in the cytosol. Nucleoside triphosphate pyrophosphorylase (dgtp) (EC 3.6.1.19), encoded by WP_012412036.1.
- Reduced thioredoxin + UDP => DUDP + H2O + Oxidized thioredoxin in the cytosol. Ribonucleoside-diphosphate reductase (UDP) (EC 1.17.4.1), encoded by WP_012410311.1.

Genes: WP_012408797.1, WP_012410706.1, WP_012407643.1, WP_012410265.1, WP_012412799.1, WP_012412364.1, WP_041565790.1, WP_012410788.1, WP_012409075.1, WP_012412485.1, WP_012407255.1, WP_012407807.1, WP_012408260.1, WP_012408926.1, WP_012410038.1, WP_012410526.1, WP_012410617.1, WP_012410838.1, WP_012411554.1, WP_012411732.1, WP_041566385.1, WP_083782466.1, WP_083782506.1, WP_012412725.1, WP_012410123.1, WP_012410220.1, WP_012408628.1, WP_012409181.1, WP_012408860.1, WP_012408441.1, WP_012411330.1, WP_012412496.1, WP_012411954.1, WP_041565137.1, WP_012408324.1, WP_012408947.1, WP_012408443.1, WP_041565197.1, WP_012406954.1, WP_012412036.1, WP_012410795.1, WP_012409247.1, WP_012410619.1, WP_012412756.1, WP_012410311.1, WP_012412475.1, WP_012409423.1, WP_041566344.1